Organism: Thermogladius calderae 1633, genome GCF_000264495.1 (Crenarchaeota); 3 of 5 orthologous groups of one pathway present.

- XapA, Purine nucleoside phosphorylase (COG0005; EC 2.4.2.1): TCELL_RS02530 (WP_014737160.1, 273 aa)
- Apt, Adenine/guanine phosphoribosyltransferases (COG0503; EC 2.4.2.7): TCELL_RS01235 (WP_048163528.1, 269 aa), TCELL_RS05090 (WP_162097839.1, 263 aa)
- Hpt1, Hypoxanthine phosphoribosyltransferase (COG2236; EC  2.4.2.8;EC 2.4.2.22): TCELL_RS00725 (WP_014736811.1, 174 aa), TCELL_RS02535 (WP_048162968.1, 228 aa), TCELL_RS05355 (WP_048163247.1, 206 aa)
Not found in this genome: DeoD (COG0813), HptA (COG0634)

Pathway or system: Purine salvage.
